Organism: Paramagnetospirillum marisnigri. Proteins placed by automatic annotation (unreviewed entries).

Sub-pathway: 1-deoxy-D-xylulose 5-phosphate from D-glyceraldehyde 3-phosphate and pyruvate
Step 1 of 1: 1-deoxy-D-xylulose-5-phosphate synthase (EC 2.2.1.7). Genes: dxs (A6A04_13805, A0A178MW98)
  D-glyceraldehyde 3-phosphate + pyruvate + H(+) = 1-deoxy-D-xylulose 5-phosphate + CO2 [RHEA:12605]

Pathway: 1-deoxy-D-xylulose 5-phosphate biosynthesis (metabolic intermediate biosynthesis) in Paramagnetospirillum marisnigri.
